1816691.3 (emmamglass/ProbioticsAndWomensHealth): Glycolysis / Gluconeogenesis
Organism: Cohnella massiliensis
29 reactions and 55 genes.
The model file names no subsystems; reactions are grouped by the subsystem or pathway that their identifiers have in BiGG, VMH, KEGG or MetaCyc, so a group may be only a fragment of its pathway.
The model names genes by KEGG entries, such as dsd:GD606_04755. These are probably homologs, not this organism's own genes.

1. 3-PGK, EC 2.7.2.3
   ATP + 3-Phosphoglycerate ⇌ 1,3-Bisphospho-D-glycerate + ADP  (cytosol)
   Genes: dsd:GD606_04755 or pchi:PC41400_03545

2. 3-phosphoglyceraldehyde dehydrogenase, EC 1.2.1.12, 1.2.1.59
   NAD + Phosphate + Glyceraldehyde3-phosphate ⇌ NADH + H+ + 1,3-Bisphospho-D-glycerate  (cytosol)
   Genes: cohn:KCTCHS21_05210

3. Aldose 1-epimerase, EC 5.1.3.3
   D-Glucose ⇌ beta-D-Glucose  (cytosol)
   Genes: pbj:VN24_16840 or synp:Syn7502_02178

4. Glucokinase, EC 2.7.1.1, 2.7.1.2
   ATP + beta-D-Glucose ⇌ ADP + H+ + beta-D-Glucose 6-phosphate  (cytosol)
   Genes: bstg:WT74_04680 or jsv:CNX70_12780 or vne:CFK40_04740 or byi:BYI23_A007240 or hor:Hore_16050 or cohn:KCTCHS21_05110 or aft:BBF96_01805 or paeh:H70357_22520

5. Glucose-6-Phosphate Isomerase, EC 5.1.3.15, 5.3.1.9
   D-glucose-6-phosphate ⇌ beta-D-Glucose 6-phosphate  (cytosol)
   Genes: coh:EAV92_14400 or pib:BBD41_01810 or splb:SFPGR_17730

6. Glucose-6-Phosphate Isomerase, EC 5.3.1.9
   beta-D-Glucose 6-phosphate ⇌ D-fructose-6-phosphate  (cytosol)
   Genes: coh:EAV92_14400 or pib:BBD41_01810

7. Salicin 6-phosphate glucohydrolase, EC 3.2.1.86
   Salicin-6P + H2O ⇌ Saligenin + beta-D-Glucose 6-phosphate  (cytosol)
   Genes: pgm:PGRAT_11140

8. Arbutin 6-phosphate glucohydrolase, EC 3.2.1.86
   Arbutin-6P + H2O ⇌ Quinol + beta-D-Glucose 6-phosphate  (cytosol)
   Genes: pgm:PGRAT_11140

9. ATP:alpha-D-glucose 6-phosphotransferase, EC 2.7.1.1, 2.7.1.2
   ATP + ALPHA-D-GLUCOSE ⇌ ADP + H+ + 6-O-phosphonato-alpha-D-glucopyranose  (cytosol)
   Genes: bstg:WT74_04680 or jsv:CNX70_12780 or vne:CFK40_04740 or byi:BYI23_A007240 or hor:Hore_16050 or cohn:KCTCHS21_05110 or aft:BBF96_01805 or paeh:H70357_22520

10. RXN-6182, EC 5.3.1.9
   6-O-phosphonato-alpha-D-glucopyranose ⇌ 6-O-phosphonato-beta-D-fructofuranose  (cytosol)
   Genes: coh:EAV92_14400 or pib:BBD41_01810

11. D-fructose 1,6-diphosphatase, EC 3.1.3.11
   1,6-di-O-phosphonato-beta-D-fructofuranose + H2O ⇌ Phosphate + 6-O-phosphonato-beta-D-fructofuranose  (cytosol)
   Genes: cohn:KCTCHS21_31250

12. 6-phosphofructokinase, EC 2.7.1.11
   ATP + 6-O-phosphonato-beta-D-fructofuranose ⇌ ADP + H+ + 1,6-di-O-phosphonato-beta-D-fructofuranose  (cytosol)
   Genes: cohn:KCTCHS21_19880

13. 1,6-Diphosphofructose aldolase, EC 4.1.2.13
   1,6-di-O-phosphonato-beta-D-fructofuranose ⇌ Glycerone-phosphate + Glyceraldehyde3-phosphate  (cytosol)
   Genes: coh:EAV92_20360

14. Triosephosphate Isomerase, EC 5.3.1.1
   Glyceraldehyde3-phosphate ⇌ Glycerone-phosphate  (cytosol)
   Genes: pib:BBD41_13170 or iis:EYM_07515

15. Protein-N(pai)-phosphohistidine:sugar N(pai)-phosphotransferase, EC 2.7.1.69
   Protein N-pros-phosphohistidine + ALPHA-D-GLUCOSE ⇌ Protein histidine + 6-O-phosphonato-alpha-D-glucopyranose  (cytosol)
   Genes: coh:EAV92_04320 or sgl:SG1913

16. ALCOHOL-DEHYDROG-RXN, EC 1.1.1.1, 1.1.1.71
   Ethanol + NAD ⇌ NADH + H+ + Acetaldehyde  (cytosol)
   Genes: aad:TC41_0786 or pbj:VN24_13490 or bbe:BBR47_08010 or reh:H16_B1699 or hya:HY04AAS1_1631

17. Aldehyde Dehydrogenase, Putative (Aldh), EC 1.2.1.3, 1.2.1.5
   H2O + NAD + Acetaldehyde ⇌ NADH + Acetate + 2 H+  (cytosol)
   Genes: sld:T261_0279

18. Acetyl-Coa Synthetase, EC 6.2.1.1
   ATP + CoA + Acetate → PPi + AMP + Acetyl-CoA + H+  (cytosol)
   Genes: coh:EAV92_04370

19. pyruvate synthase, EC 1.2.7.-, 1.2.7.1
   CoA + Pyruvate + 2 Oxidizedferredoxin ⇌ CO2 + Acetyl-CoA + H+ + 2 Reducedferredoxin  (cytosol)
   Genes: coh:EAV92_05420 or coh:EAV92_05415

20. DIHYDLIPACETRANS-RXN, EC 2.3.1.12
   Acetyl-CoA + Dihydrolipoamide ⇌ CoA + S-Acetyldihydrolipoamide  (cytosol)
   Genes: coh:EAV92_08310

21. 2-(alpha-Hydroxyethyl)thiamine diphosphate:lipoamide, EC 1.2.4.1
   Lipoamide + 2-Hydroxyethyl-ThPP ⇌ TPP + S-Acetyldihydrolipoamide  (cytosol)
   Genes: coh:EAV92_08320 or coh:EAV92_08315

22. pyruvate dehydrogenase E1 component alpha subunit, EC 1.2.4.1, 2.2.1.6, 4.1.1.1
   TPP + Pyruvate + H+ → 2-Hydroxyethyl-ThPP + CO2  (cytosol)
   Genes: coh:EAV92_08320 or coh:EAV92_16960 or dsf:UWK_02430 or cohn:KCTCHS21_15400 or plu:plu3665 or coh:EAV92_16965 or coh:EAV92_08315 or kbs:EPA93_35230 or coh:EAV92_14220

23. Phosphoglucomutase, EC 5.4.2.2, 5.4.2.5
   Glucose-1-phosphate ⇌ D-glucose-6-phosphate  (cytosol)
   Genes: coh:EAV92_17405 or salx:SALLE_v1c03860

24. Itp:Oxaloacetate Carboxy-Lyase (Adding Itp; Phosphoenolpyruvate-Forming), EC 4.1.1.32
   Oxaloacetate + ITP → CO2 + Phosphoenolpyruvate + IDP  (cytosol)
   Genes: tbz:BK011_03200

25. ATP:pyruvate 2-O-phosphotransferase, EC 2.7.1.40
   ADP + Phosphoenolpyruvate + H+ ⇌ ATP + Pyruvate  (cytosol)
   Genes: coh:EAV92_02020 or pih:UB51_18810

26. 14-3-2-protein, EC 4.2.1.11
   2-Phospho-D-glycerate ⇌ H2O + Phosphoenolpyruvate  (cytosol)
   Genes: pfla:Pflav_081640 or pjd:Pjdr2_0181

27. Gtp:Oxaloacetate Carboxy-Lyase (Adding Gtp;Phosphoenolpyruvate-Forming), EC 4.1.1.32
   Oxaloacetate + GTP ⇌ CO2 + GDP + Phosphoenolpyruvate  (cytosol)
   Genes: tbz:BK011_03200

28. 2-Phospho-D-glycerate 2,3-phosphomutase, EC 5.4.2.1, 5.4.2.11, 5.4.2.12
   3-Phosphoglycerate ⇌ 2-Phospho-D-glycerate  (cytosol)
   Genes: cohn:KCTCHS21_26160 or coh:EAV92_20670

29. Enzyme N6-(Dihydrolipoyl)Lysine:Nad+ Oxidoreductase; Dihydrolipoyl Dehydrogenase, EC 1.8.1.4
   Dihydrolipoamide-E + NAD ⇌ NADH + H+ + Enzyme N6-(lipoyl)lysine  (cytosol)
   Genes: spho:C3E99_02635 or coh:EAV92_09660 or cohn:KCTCHS21_30850

Genes: coh:EAV92_05420, coh:EAV92_05415, coh:EAV92_08320, coh:EAV92_16960, dsf:UWK_02430, cohn:KCTCHS21_15400, plu:plu3665, coh:EAV92_16965, coh:EAV92_08315, kbs:EPA93_35230, coh:EAV92_14220, coh:EAV92_14400, pib:BBD41_01810, splb:SFPGR_17730, dsd:GD606_04755, pchi:PC41400_03545, pbj:VN24_16840, synp:Syn7502_02178, coh:EAV92_02020, pih:UB51_18810, bstg:WT74_04680, jsv:CNX70_12780, vne:CFK40_04740, byi:BYI23_A007240, hor:Hore_16050, cohn:KCTCHS21_05110, aft:BBF96_01805, paeh:H70357_22520, cohn:KCTCHS21_31250, aad:TC41_0786, pbj:VN24_13490, bbe:BBR47_08010, reh:H16_B1699, hya:HY04AAS1_1631, coh:EAV92_17405, salx:SALLE_v1c03860, pfla:Pflav_081640, pjd:Pjdr2_0181, tbz:BK011_03200, coh:EAV92_04370, cohn:KCTCHS21_05210, cohn:KCTCHS21_26160, coh:EAV92_20670, coh:EAV92_04320, sgl:SG1913, coh:EAV92_08310, pib:BBD41_13170, iis:EYM_07515, pgm:PGRAT_11140, spho:C3E99_02635, coh:EAV92_09660, cohn:KCTCHS21_30850, coh:EAV92_20360, cohn:KCTCHS21_19880, sld:T261_0279